Photosynthesis > photophosphorylation > cytochrome b6/f complex > assembly > CCB cytochrome b6 maturation system (system IV) > assembly factor (CCB3)
Physcomitrium patens, MapMan bin assignment (PLAZA 5.0)

Identifier: 1.1.2.9.1.3
Parent bin: Photosynthesis > photophosphorylation > cytochrome b6/f complex > assembly > CCB cytochrome b6 maturation system (system IV)

Genes assigned to this bin (1):
- LOC112287841 (uncharacterized LOC112287841)
